A KEGG organism pathway
Organism: Mesomycoplasma molare (Prokaryotes > Bacteria > Mycoplasmatota > Mesomycoplasma)
Derived from the reference map by orthology, which does not show that the pathway is active here.
Only part of this genome's gene assignments is listed here.

Reactions:
L-Ribulose 5-phosphate <=> D-Xylulose 5-phosphate (R05850, EC 5.1.3.4). Catalysed by L-ribulose-5-phosphate 4-epimerase: NX772_00725.

Name of this pathway: Pentose and glucuronate interconversions - Mesomycoplasma molare
KEGG pathway mmol00040
Class: Metabolism > Carbohydrate metabolism
